N(7)-methylguanine-tRNA biosynthesis in Brachyspira suanatina

Class: tRNA modification. Proteins placed by automatic annotation (unreviewed entries).

Member: tRNA (guanine(46)-N(7))-methyltransferase (EC 2.1.1.33). Genes: trmB (BRSU_2468, A0A0G4KA13)
  guanosine(46) in tRNA + S-adenosyl-L-methionine = N(7)-methylguanosine(46) in tRNA + S-adenosyl-L-homocysteine [RHEA:42708]
